Pathway: Aminoacyl-tRNA biosynthesis - Yersinia canariae
KEGG pathway yca00970
Organism: Yersinia canariae (Prokaryotes > Bacteria > Enterobacteria > Yersinia)
Derived from the reference map by orthology, which does not show that the pathway is active here.
Only part of this genome's gene assignments is listed here.
Class: Genetic Information Processing > Translation

[Reactions]
  L-Tyrosine => L-Tyrosyl-tRNA(Tyr). ATP + L-Tyrosine + tRNA(Tyr) <=> AMP + Diphosphate + L-Tyrosyl-tRNA(Tyr) (R02918, EC 6.1.1.1). Catalysed by tyrosyl-tRNA synthetase: tyrS (F0T03_10375).
  L-Alanine => L-Alanyl-tRNA. ATP + L-Alanine + tRNA(Ala) <=> AMP + Diphosphate + L-Alanyl-tRNA (R03038, EC 6.1.1.7). Catalysed by alanyl-tRNA synthetase: alaS (F0T03_04910).
  L-Arginine => L-Arginyl-tRNA(Arg). ATP + L-Arginine + tRNA(Arg) <=> AMP + Diphosphate + L-Arginyl-tRNA(Arg) (R03646, EC 6.1.1.19). Catalysed by arginyl-tRNA synthetase: argS (F0T03_11840).
  L-Asparagine => L-Asparaginyl-tRNA(Asn). ATP + L-Asparagine + tRNA(Asn) <=> AMP + Diphosphate + L-Asparaginyl-tRNA(Asn) (R03648, EC 6.1.1.22). Catalysed by asparaginyl-tRNA synthetase: asnS (F0T03_08635).
  L-Cysteine => L-Cysteinyl-tRNA(Cys). ATP + L-Cysteine + tRNA(Cys) <=> AMP + Diphosphate + L-Cysteinyl-tRNA(Cys) (R03650, EC 6.1.1.16). Catalysed by cysteinyl-tRNA synthetase: cysS (F0T03_15860).
  L-Glutamine => Glutaminyl-tRNA. ATP + L-Glutamine + tRNA(Gln) <=> AMP + Diphosphate + Glutaminyl-tRNA (R03652, EC 6.1.1.18). Catalysed by glutaminyl-tRNA synthetase: glnS (F0T03_15520).
  Glycine => Glycyl-tRNA(Gly). ATP + Glycine + tRNA(Gly) <=> AMP + Diphosphate + Glycyl-tRNA(Gly) (R03654, EC 6.1.1.14). Catalysed by glycyl-tRNA synthetase alpha chain: glyQ (F0T03_21545); glycyl-tRNA synthetase beta chain: glyS (F0T03_21540).
  L-Histidine => L-Histidyl-tRNA(His). ATP + L-Histidine + tRNA(His) <=> AMP + Diphosphate + L-Histidyl-tRNA(His) (R03655, EC 6.1.1.21). Catalysed by histidyl-tRNA synthetase: hisS (F0T03_05830).
  L-Isoleucine => L-Isoleucyl-tRNA(Ile). ATP + L-Isoleucine + tRNA(Ile) <=> AMP + Diphosphate + L-Isoleucyl-tRNA(Ile) (R03656, EC 6.1.1.5). Catalysed by isoleucyl-tRNA synthetase: ileS (F0T03_03680).
  L-Leucine => L-Leucyl-tRNA. ATP + L-Leucine + tRNA(Leu) <=> AMP + Diphosphate + L-Leucyl-tRNA (R03657, EC 6.1.1.4). Catalysed by leucyl-tRNA synthetase: leuS (F0T03_15650).
  L-Lysine => L-Lysyl-tRNA. ATP + L-Lysine + tRNA(Lys) <=> AMP + Diphosphate + L-Lysyl-tRNA (R03658, EC 6.1.1.6). Catalysed by lysyl-tRNA synthetase, class II: lysS (F0T03_17470).
  L-Methionine => L-Methionyl-tRNA. ATP + L-Methionine + tRNA(Met) <=> AMP + Diphosphate + L-Methionyl-tRNA (R03659, EC 6.1.1.10). Catalysed by methionyl-tRNA synthetase: metG (F0T03_14315).
  L-Phenylalanine => L-Phenylalanyl-tRNA(Phe). ATP + L-Phenylalanine + tRNA(Phe) <=> AMP + Diphosphate + L-Phenylalanyl-tRNA(Phe) (R03660, EC 6.1.1.20). Catalysed by phenylalanyl-tRNA synthetase alpha chain: pheS (F0T03_10035); phenylalanyl-tRNA synthetase beta chain: pheT (F0T03_10040).
  L-Proline => L-Prolyl-tRNA(Pro). ATP + L-Proline + tRNA(Pro) <=> AMP + Diphosphate + L-Prolyl-tRNA(Pro) (R03661, EC 6.1.1.15). Catalysed by prolyl-tRNA synthetase: proS (F0T03_16910).
  L-Serine => L-Seryl-tRNA(Ser). ATP + L-Serine + tRNA(Ser) <=> AMP + Diphosphate + L-Seryl-tRNA(Ser) (R03662, EC 6.1.1.11). Catalysed by seryl-tRNA synthetase: serS (F0T03_08470).
  L-Threonine => L-Threonyl-tRNA(Thr). ATP + L-Threonine + tRNA(Thr) <=> AMP + Diphosphate + L-Threonyl-tRNA(Thr) (R03663, EC 6.1.1.3). Catalysed by threonyl-tRNA synthetase: thrS (F0T03_10010).
  L-Tryptophan => L-Tryptophanyl-tRNA(Trp). ATP + L-Tryptophan + tRNA(Trp) <=> AMP + Diphosphate + L-Tryptophanyl-tRNA(Trp) (R03664, EC 6.1.1.2). Catalysed by tryptophanyl-tRNA synthetase: trpS (F0T03_20665).
  L-Aspartate => L-Aspartyl-tRNA(Asp). tRNA(Asp) + L-Aspartate + ATP <=> L-Aspartyl-tRNA(Asp) + Diphosphate + AMP (R05577, EC 6.1.1.12). Catalysed by aspartyl-tRNA synthetase: aspS (F0T03_11795).
  L-Glutamate => L-Glutamyl-tRNA(Glu). tRNA(Glu) + L-Glutamate + ATP <=> L-Glutamyl-tRNA(Glu) + Diphosphate + AMP (R05578, EC 6.1.1.17). Catalysed by glutamyl-tRNA synthetase: gltX (F0T03_06800).
  L-Serine => L-Seryl-tRNA(Sec). ATP + L-Serine + tRNA(Sec) <=> AMP + Diphosphate + L-Seryl-tRNA(Sec) (R08218, EC 6.1.1.11). Catalysed by seryl-tRNA synthetase: serS.

[Other genes on the map]
  F0T03_13455: tRNA-Asn [K14220]
  F0T03_16865: tRNA-Ile [K14227]
  F0T03_20025: tRNA-Ile [K14227]
  F0T03_11475: tRNA-Tyr [K14236]
